D-glucarate degradation in Azomonas agilis

Class: Carbohydrate acid metabolism. Proteins placed by automatic annotation (unreviewed entries).

Sub-pathway: 2,5-dioxopentanoate from D-glucarate
Step 1 of 2: glucarate dehydratase (EC 4.2.1.40). Genes: LX59_01986 (A0A562I2X3)
  D-glucarate = 5-dehydro-4-deoxy-D-glucarate + H2O [RHEA:14573]
Step 2 of 2: 5-dehydro-4-deoxyglucarate dehydratase (EC 4.2.1.41). Genes: LX59_02158 (A0A562I1D2)
  5-dehydro-4-deoxy-D-glucarate + H(+) = 2,5-dioxopentanoate + CO2 + H2O [RHEA:24608]
